Hexose metabolism in Vibrio ruber DSM 16370

Class: Carbohydrate metabolism. Proteins placed by automatic annotation (unreviewed entries).

Member: aldose 1-epimerase (EC 5.1.3.3). Genes: galM (VR7878_01570, A0A1R4LHJ4), mro (VR7878_03686, A0A1R4LTR9)
  alpha-D-glucose = beta-D-glucose [RHEA:10264]
